Organism: Avicennia marina
Source: MapMan bin assignment (PLAZA 5.0)

Genes assigned to this bin (2):
- MSTRG.12373
- MSTRG.17703

MapMan bin: Polyamine metabolism > putrescine biosynthesis > plastidial/nuclear pathway > N-carbamoylputrescine amidohydrolase
Identifier: 8.1.1.3
Parent bin: Polyamine metabolism > putrescine biosynthesis > plastidial/nuclear pathway
